S-adenosyl-L-methionine biosynthesis in Micromonospora endolithica

Class: Amino-acid biosynthesis. Proteins placed by automatic annotation (unreviewed entries).

Sub-pathway: S-adenosyl-L-methionine from L-methionine
Step 1 of 1: methionine adenosyltransferase (EC 2.5.1.6). Genes: metK (D7223_26890, A0A3A9YW26)
  L-methionine + ATP + H2O = S-adenosyl-L-methionine + phosphate + diphosphate [RHEA:21080]
